A KEGG organism pathway
Organism: Coprobacter secundus subsp. similis (Prokaryotes > Bacteria > Bacteroidota > Coprobacter)
The steps and any description are KEGG's general ones. This genome's genes are matched to them by orthology.

## Interactions and regulation (reference wiring, genes placed by orthology)
  Orthophosphate is linked to the complex of pstB + Cop2CBH44_18740 [pstA] + Cop2CBH44_18730 [pstC] + Cop2CBH44_19620 [pstS] (relation type not given).
  Molybdate is linked to Cop2CBH44_30490 [modF] (relation type not given).
  Lipoprotein is linked to the complex of lolD + Cop2CBH44_05650 [lolC_E_F]/Cop2CBH44_21720 [lolC_E_F] (relation type not given).
  Lipopolysaccharide is linked to the complex of Cop2CBH44_14410 [lptB] + Cop2CBH44_04990 [lptG] + Cop2CBH44_26770 [lptF] (relation type not given).
  Betaine/Choline/L-Proline is linked to the complex of Cop2CBH44_24490 [proV] + Cop2CBH44_24480 [proW] + Cop2CBH44_24470 [proX] (relation type not given).
  Phospholipid is linked to the complex of Cop2CBH44_14390 [mlaF] + Cop2CBH44_14400 [mlaE] + Cop2CBH44_32770 [mlaD] (relation type not given).
  Zinc cation is linked to the complex of Cop2CBH44_26050 [znuC] + Cop2CBH44_18080 [znuB] + Cop2CBH44_26040 [znuA] (relation type not given).

## Genes
  Cop2CBH44_30490: molybdenum ABC transporter ATP-binding protein [K05776]
  Cop2CBH44_24470: glycine/betaine ABC transporter [K02002]
  Cop2CBH44_24480: glycine/betaine ABC transporter permease [K02001]
  Cop2CBH44_24490: ABC transporter ATP-binding protein [K02000; EC 7.6.2.9]
  Cop2CBH44_32770: mammalian cell entry protein [K02067]
  Cop2CBH44_14400: ABC transporter permease [K02066]
  Cop2CBH44_14390: ABC transporter ATP-binding protein [K02065]
  Cop2CBH44_09910: hypothetical protein [K06726; EC 5.4.99.62]
  Cop2CBH44_19620: phosphate ABC transporter substrate-binding protein [K02040]
  Cop2CBH44_18730: phosphate transport system permease protein [K02037]
  Cop2CBH44_18740: phosphate transport system permease protein PstA [K02038]
  pstB (Cop2CBH44_18750): phosphate import ATP-binding protein PstB [K02036; EC 7.3.2.1]
  Cop2CBH44_26040: zinc ABC transporter substrate-binding protein [K09815]
  Cop2CBH44_18080: membrane protein [K09816]
  Cop2CBH44_26050: zinc ABC transporter ATP-binding protein [K09817; EC 7.2.2.20]
  Cop2CBH44_05650: ABC transporter permease [K09808]
  Cop2CBH44_21720: membrane protein [K09808]
  lolD (Cop2CBH44_23830): lipoprotein-releasing system ATP-binding protein LolD [K09810; EC 7.6.2.-]
  Cop2CBH44_26770: membrane protein [K07091]
  Cop2CBH44_04990: membrane protein [K11720]
  Cop2CBH44_14410: ABC transporter ATP-binding protein [K06861; EC 7.5.2.5]
  Cop2CBH44_22710: cell division protein FtsX [K09811]
  Cop2CBH44_08280: phosphonate ABC transporter ATP-binding protein [K09812]
  Cop2CBH44_12020: ABC transporter ATP-binding protein [K14698; EC 7.-.-.-]
  Cop2CBH44_12030: ABC transporter ATP-binding protein [K14699; EC 7.-.-.-]
  Cop2CBH44_26620: ABC transporter ATP-binding protein [K11085; EC 7.5.2.6]

This pathway is ABC transporters - Coprobacter secundus subsp. similis.
KEGG pathway copr02010
Class: Environmental Information Processing > Membrane transport
